Organism: Muribaculum intestinale. Proteins placed by automatic annotation (unreviewed entries).

Sub-pathway: dimethylallyl diphosphate from (2E)-4-hydroxy-3-methylbutenyl diphosphate
Step 1 of 1: 4-hydroxy-3-methylbut-2-enyl diphosphate reductase (EC 1.17.7.4). Genes: ispH (A4V02_04045, A0A1B1S843)
  isopentenyl diphosphate + 2 oxidized [2Fe-2S]-[ferredoxin] + H2O = (2E)-4-hydroxy-3-methylbut-2-enyl diphosphate + 2 reduced [2Fe-2S]-[ferredoxin] + 2 H(+) [RHEA:24488]
  dimethylallyl diphosphate + 2 oxidized [2Fe-2S]-[ferredoxin] + H2O = (2E)-4-hydroxy-3-methylbut-2-enyl diphosphate + 2 reduced [2Fe-2S]-[ferredoxin] + 2 H(+) [RHEA:24825]

Pathway: dimethylallyl diphosphate biosynthesis (isoprenoid biosynthesis) in Muribaculum intestinale.
